Histidine metabolism in Paeniclostridium sordellii R29426
Subsystem of AGORA2 Paeniclostridium sordellii R29426, a genome-scale metabolic model of Paeniclostridium sordellii R29426, version 2.01. It holds 5 reactions and 5 genes.
Reactions are grouped by the subsystem they have in other AGORA2 strains.

1. Histidase, EC 4.3.1.3
   L-histidine => Ammonium + Urocanate  (cytoplasm)
   Genes: Paeniclostridium_sordellii_R29426__.RAST.CDS.1809

2. Urocanase, EC 4.2.1.49
   H2O + Urocanate => 4-Imidazolone-5-propanoate  (cytoplasm)
   Genes: Paeniclostridium_sordellii_R29426__.RAST.CDS.1808

3. Imidazolonepropionase, EC 3.5.2.7
   4-Imidazolone-5-propanoate + H2O => N-Formimidoyl-L-glutamate + H+  (cytoplasm)
   Genes: Paeniclostridium_sordellii_R29426__.RAST.CDS.1806

4. histidinol-phosphatase, EC 3.1.3.15
   H2O + L-Histidinol phosphate => L-Histidinol + phosphate  (cytoplasm)
   Genes: Paeniclostridium_sordellii_R29426__.RAST.CDS.3461

5. Imidazole Acetaldeyde Dehydrogenase, EC 1.2.1.3
   H2O + imidazole-4-acetaldehyde + NAD+ => 2 H+ + imidazol-4-ylacetate + NADH  (cytoplasm)
   Genes: Paeniclostridium_sordellii_R29426__.RAST.CDS.1493

Genes: Paeniclostridium_sordellii_R29426__.RAST.CDS.1809, Paeniclostridium_sordellii_R29426__.RAST.CDS.3461, Paeniclostridium_sordellii_R29426__.RAST.CDS.1493, Paeniclostridium_sordellii_R29426__.RAST.CDS.1806, Paeniclostridium_sordellii_R29426__.RAST.CDS.1808